Carbohydrate metabolism > oxidative pentose phosphate pathway
Allium sativum, MapMan bin assignment (PLAZA 5.0)

Identifier: 3.9
Parent bin: Carbohydrate metabolism
Child terms with annotated genes: Carbohydrate metabolism > oxidative pentose phosphate pathway > oxidative phase (17); Carbohydrate metabolism > oxidative pentose phosphate pathway > non-oxidative phase (8)

Carbohydrate metabolism > oxidative pentose phosphate pathway > oxidative phase (17):
- Asa5G01703
- Asa2G02148
- Asa6G02172
- Asa2G02149
- Asa5G01517
- Asa2G05077
- Asa2G02813
- Asa4G01517
- Asa2G06935
- Asa8G00231
- Asa7G04395
- Asa6G02624
- Asa0G03271
- Asa0G04313
- Asa5G03597
- Asa0G04314
- Asa2G02986

Carbohydrate metabolism > oxidative pentose phosphate pathway > non-oxidative phase (8):
- Asa5G01583
- Asa5G04276
- Asa4G03100
- Asa1G02776
- Asa3G01062
- Asa6G02633
- Asa4G01451
- Asa7G03489
